Mouse-GEM: Starch and sucrose metabolism
Organism: Mus musculus
38 reactions and 23 genes.

- glycogenin G4G7 + 8 H2O -> 8 glucose + Glycogen, Structure 4 (Glycogenin-1,6-{2[1,4-Glc], [1,4-Glc]}) in the extracellular. Alpha-Amylase, Extracellular (Glygn2 -> Glygn4) (EC 3.2.1.1), encoded by Slc3a2 or Amy1.
- H2O + Glycogen, Structure 4 (Glycogenin-1,6-{2[1,4-Glc], [1,4-Glc]}) -> glucose + Glycogen, Structure 5 (Glycogenin-2[1,4-Glc]) in the extracellular. Oligo-1, 6-Glucosidase (Glygn4 -> Glygn5), Extracellular (EC 3.2.1.10), encoded by Sis.
- H2O + trehalose -> 2 glucose in the cytosol. Alpha, Alpha-Trehalase (EC 3.2.1.28), encoded by Treh or Pgghg.
- H2O + UDP-glucose -> glucose-1-phosphate + 2 H+ + UMP in the extracellular. UDPglucose Pyrophosphohydrolase (EC 3.6.1.45), encoded by Enpp3 or Enpp1. PMID 11579996, 11946484, 12429023, 12846830, 1315502, 2822037, 2848456, 3001038, 4403504, 7532398, 7860751, 8001561.
- H2O + 2 NAD+ + UDP-glucose -> 3 H+ + 2 NADH + UDP-glucuronate in the cytosol. UDP-glucose:NAD+ 6-oxidoreductase (EC 1.1.1.22), encoded by Ugdh. PMID 9737970, 9850599.
- H2O + trehalose -> 2 glucose in the extracellular. alpha,alpha-trehalose glucohydrolase (EC 3.2.1.28), encoded by Treh. PMID 5125320, 8222277, 8773341, 9427547.
- H2O + maltodecaose -> fructose + maltononaose in the cytosol. alpha-amylase (maltodecaose) (EC 3.2.1.1), encoded by Lyzl1 or Amy1.
- 2 H2O + maltononaose -> 2 fructose + maltoheptaose in the cytosol. alpha-amylase (maltononaose) (EC 3.2.1.1), encoded by Lyzl1 or Amy1.
- H2O + maltoheptaose -> fructose + maltohexaose in the cytosol. alpha-amylase (maltoheptaose) (EC 3.2.1.1), encoded by Lyzl1 or Amy1.
- H2O + maltohexaose -> fructose + maltopentaose in the cytosol. alpha-amylase (maltohexaose) (EC 3.2.1.1), encoded by Lyzl1 or Amy1.
- H2O + maltopentaose -> fructose + maltotetraose in the cytosol. alpha-amylase (maltopentaose) (EC 3.2.1.1), encoded by Lyzl1 or Amy1.
- H2O + maltotetraose -> fructose + maltotriose in the cytosol. alpha-amylase (maltotetraose) (EC 3.2.1.1), encoded by Lyzl1 or Amy1.
- H2O + maltotriose -> fructose + maltose in the cytosol. alpha-amylase (maltotriose) (EC 3.2.1.1), encoded by Lyzl1 or Amy1.
- H2O + maltose -> 2 fructose in the cytosol. alpha-amylase (maltose) (EC 3.2.1.1), encoded by Lyzl1 or Amy1.
- H2O + maltose -> 2 glucose in the cytosol. maltose glucohydrolase (EC 3.2.1.20), encoded by Ganc or Mgam.
- H2O + maltotriose -> glucose + maltose in the cytosol. alpha-glucosidase (maltotriose) (EC 3.2.1.20), encoded by Ganc or Mgam.
- H2O + maltodecaose -> glucose + maltononaose in the extracellular. alpha-amylase (maltodecaose) (EC 3.2.1.1), encoded by Lyzl1 or Amy1.
- 2 H2O + maltononaose -> 2 glucose + maltoheptaose in the extracellular. alpha-amylase (maltononaose) (EC 3.2.1.1), encoded by Lyzl1 or Amy1.
- H2O + maltoheptaose -> glucose + maltohexaose in the extracellular. alpha-amylase (maltoheptaose) (EC 3.2.1.1), encoded by Lyzl1 or Amy1.
- H2O + maltohexaose -> glucose + maltopentaose in the extracellular. alpha-amylase (maltohexaose) (EC 3.2.1.1), encoded by Lyzl1 or Amy1.
- H2O + maltopentaose -> glucose + maltotetraose in the extracellular. alpha-amylase (maltopentaose) (EC 3.2.1.1), encoded by Lyzl1 or Amy1.
- H2O + maltotetraose -> glucose + maltotriose in the extracellular. alpha-amylase (maltotetraose) (EC 3.2.1.1), encoded by Lyzl1 or Amy1.
- H2O + maltotriose -> glucose + maltose in the extracellular. alpha-amylase (maltotriose) (EC 3.2.1.1), encoded by Lyzl1 or Amy1.
- H2O + maltose -> 2 glucose in the extracellular. maltose glucohydrolase (EC 3.2.1.20), encoded by Gaa or Ganc or Mgam. PMID 1885588, 2141837, 3128290, 6362728, 7358666.
- 8 H2O + starch structure 1 -> 8 glucose + starch structure 2 in the extracellular. 1,4-alpha-D-Glucan glucohydrolase (EC 3.2.1.3), encoded by Mgam.
- H2O + starch structure 2 -> glucose + maltose in the extracellular. sucrase-isomaltase (starch structure 2) (EC 3.2.1.10), encoded by Sis.
- H2O + maltotriose -> glucose + maltose in the lysosome. alpha glucosidase (maltotriose) (EC 3.2.1.20), encoded by Gaa.
- H2O + maltose -> 2 glucose in the lysosome. maltose glucohydrolase (EC 3.2.1.20), encoded by Gaa.
- UDP-glucose -> H+ + UDP + glycogen in the cytosol. glycogen(starch) synthase (UDP-glucose) (EC 2.4.1.11), encoded by Gys1 or Gys2 or Ppp1r3c or Ppp1r3b.
- glycogenin G4G4 + H2O -> glucose + glycogenin G7 in the cytosol. Glycogen Debranching Enzyme (EC 3.2.1.33), encoded by Agl. PMID 1374391.
- glycogenin G7 + 7 Pi -> 7 glucose-1-phosphate + glycogenin in the cytosol. glycogen phosphorylase (glycogenin G7) (EC 2.4.1.1), encoded by Pygm or Pygl or Pygb. PMID 12133002, 4475632, 5810070.
- 1,3-bisphospho-D-glycerate + glucose-1-phosphate -> 3-phospho-D-glycerate + glucose-1,6-bisphosphate in the cytosol. 3-phospho-D-glyceroyl-phosphate:alpha-D-glucose-1-phosphate 6-phosphotransferase (EC 2.7.1.106), encoded by Pgm2l1.
- glycogenin + 8 UDP-glucose -> glycogenin G8 + 8 H+ + 8 UDP in the cytosol. UDP-alpha-D-glucose:glycogenin alpha-D-glucosyltransferase (EC 2.4.1.186), encoded by Gyg1. PMID 12133002, 4475632, 5810070.
- glycogenin G8 + 3 UDP-glucose -> glycogenin G11 + 3 H+ + 3 UDP in the cytosol. glycogen(starch) synthase (glycogenin G8) (EC 2.4.1.11), encoded by Gys1 or Gys2 or Gyg1. PMID 12133002, 4475632, 5810070.
- glycogenin G11 -> glycogenin G4G7 in the cytosol. 1,4-alpha-glucan branching enzyme (glycogenin G11) (EC 2.4.1.18), encoded by Gbe1. PMID 12133002, 4475632, 5810070.
- glycogenin G4G7 + 3 Pi -> 3 glucose-1-phosphate + glycogenin G4G4 in the cytosol. glycogen phosphorylase (glycogenin G4G7) (EC 2.4.1.1), encoded by Pygm or Pygl or Pygb. PMID 12133002, 4475632, 5810070.
- glycogenin G4G4 -> glycogenin G7G1 in the cytosol. amylo-alpha-1, 6-glucosidase, 4-alpha-glucanotransferase (glycogenin G4G4) (EC 2.4.1.25), encoded by Agl. PMID 12133002, 4475632, 5810070.
- glycogenin G7G1 + H2O -> glucose + glycogenin G7 in the cytosol. amylo-alpha-1, 6-glucosidase, 4-alpha-glucanotransferase (glycogenin G7G1) (EC 3.2.1.33), encoded by Agl. PMID 12133002, 4475632, 5810070.